# Chloroalkane and chloroalkene degradation - Kluyvera genomosp. 3
KEGG pathway kgn00625
Organism: Kluyvera genomosp. 3 (Prokaryotes > Bacteria > Enterobacteria > Kluyvera)
Genes are placed on KEGG's reference pathway by orthology. The organism may not use every step.
Only part of this genome's gene assignments is listed here.
Class: Metabolism > Xenobiotics biodegradation and metabolism

[Reactions]
* trans-3-Chloro-2-propene-1-ol => trans-3-Chloroallyl aldehyde. trans-3-Chloro-2-propene-1-ol + NAD+ <=> trans-3-Chloroallyl aldehyde + NADH + H+ (R05233, EC 1.1.1.1). Catalysed by S-(hydroxymethyl)glutathione dehydrogenase / alcohol dehydrogenase: GY169_11010; acetaldehyde dehydrogenase / alcohol dehydrogenase: adhE (GY169_10630); alcohol dehydrogenase, propanol-preferring: adhP (GY169_11755); alcohol dehydrogenase: yiaY (GY169_01330), fucO (GY169_23090).
* cis-3-Chloro-2-propene-1-ol => cis-3-Chloroallyl aldehyde. cis-3-Chloro-2-propene-1-ol + NAD+ <=> cis-3-Chloroallyl aldehyde + NADH + H+ (R05234, EC 1.1.1.1). Catalysed by S-(hydroxymethyl)glutathione dehydrogenase / alcohol dehydrogenase: GY169_11010; acetaldehyde dehydrogenase / alcohol dehydrogenase: adhE; alcohol dehydrogenase, propanol-preferring: adhP; alcohol dehydrogenase: yiaY, fucO.
